Nitrate reduction (assimilation) in Streptomyces hundungensis

Class: Nitrogen metabolism. Proteins placed by automatic annotation (unreviewed entries).

Member: assimilatory sulfite reductase (ferredoxin) (EC 1.8.7.1). Genes: nasD_3 (DWB77_05255, A0A387HLA1)
  hydrogen sulfide + 6 oxidized [2Fe-2S]-[ferredoxin] + 3 H2O = sulfite + 6 reduced [2Fe-2S]-[ferredoxin] + 7 H(+) [RHEA:23132]
